CDP-diacylglycerol biosynthesis in Rhizobium etli CFN 42

Class: Phospholipid metabolism. Proteins placed by automatic annotation (unreviewed entries).

Sub-pathway: CDP-diacylglycerol from sn-glycerol 3-phosphate
Step 3 of 3: phosphatidate cytidylyltransferase (EC 2.7.7.41). Genes: cdsAch (RHE_CH01918, Q2K8Y2)
  a 1,2-diacyl-sn-glycero-3-phosphate + CTP + H(+) = a CDP-1,2-diacyl-sn-glycerol + diphosphate [RHEA:16229]
